Organism: Anopheles aquasalis. Proteins placed by automatic annotation (unreviewed entries).

Member: diphthine--ammonia ligase (EC 6.3.1.14). Genes: T1E796
  diphthine-[translation elongation factor 2] + NH4(+) + ATP = diphthamide-[translation elongation factor 2] + AMP + diphosphate + H(+) [RHEA:19753]
Other members. Genes: T1EAV8

Pathway: peptidyl-diphthamide biosynthesis (protein modification) in Anopheles aquasalis.
